MapMan bin: Multi-process regulation > SnRK1-kinase regulatory system > SnRK1 protein kinase complex > regulatory subunit gamma
Species: Arabidopsis thaliana
Database: MapMan bin assignment (MapMan store resource 532)
Identifier: 27.3.1.3
Parent bin: Multi-process regulation > SnRK1-kinase regulatory system > SnRK1 protein kinase complex

Genes assigned to this bin (2):
- AT1G69800 (Cystathionine beta-synthase (CBS) protein)
- KING1 (SNF1-related protein kinase regulatory subunit gamma 1)
